A KEGG organism pathway
Organism: Papilio machaon (common yellow swallowtail) (Eukaryotes > Animals > Insects > Lepidoptera)
Derived from the reference map by orthology, which does not show that the pathway is active here.

Reaction sequence 1:
1) Dolichyl phosphate => N-Acetyl-D-glucosaminyldiphosphodolichol. UDP-N-acetyl-alpha-D-glucosamine + Dolichyl phosphate <=> UMP + N-Acetyl-D-glucosaminyldiphosphodolichol (R05969, EC 2.7.8.15). Catalysed by UDP-N-acetylglucosamine--dolichyl-phosphate N-acetylglucosaminephosphotransferase: Alg7 (106714084).
2) N-Acetyl-D-glucosaminyldiphosphodolichol => N,N'-Chitobiosyldiphosphodolichol. UDP-N-acetyl-D-glucosamine + N-Acetyl-D-glucosaminyldiphosphodolichol <=> UDP + N,N'-Chitobiosyldiphosphodolichol (R05970, EC 2.4.1.141). Catalysed by beta-1,4-N-acetylglucosaminyltransferase: Alg13 (106717686); beta-1,4-N-acetylglucosaminyltransferase: Alg14 (106710147).
3) N,N'-Chitobiosyldiphosphodolichol => (GlcNAc)2 (Man)1 (PP-Dol)1. GDP-D-mannose + N,N'-Chitobiosyldiphosphodolichol <=> GDP + G00003 (R05972, EC 2.4.1.142). Catalysed by beta-1,4-mannosyltransferase: Alg1 (106720740).
4) (GlcNAc)2 (Man)1 (PP-Dol)1 => (GlcNAc)2 (Man)2 (PP-Dol)1. GDP-D-mannose + G00003 <=> GDP + G00004 (R05973, EC 2.4.1.132). Catalysed by alpha-1,3/alpha-1,6-mannosyltransferase: Alg2 (106707690).
5) (GlcNAc)2 (Man)2 (PP-Dol)1 => (GlcNAc)2 (Man)3 (PP-Dol)1. GDP-D-mannose + G00004 <=> GDP + G00005 (R06238, EC 2.4.1.257). Catalysed by alpha-1,3/alpha-1,6-mannosyltransferase: Alg2.
6) (GlcNAc)2 (Man)3 (PP-Dol)1 => (GlcNAc)2 (Man)4 (PP-Dol)1. G00005 + GDP-D-mannose <=> G10526 + GDP (R06127, EC 2.4.1.131). Catalysed by alpha-1,2-mannosyltransferase: Alg11 (106715098).
7) (GlcNAc)2 (Man)4 (PP-Dol)1 => (GlcNAc)2 (Man)5 (PP-Dol)1. G10526 + GDP-D-mannose <=> G00006 + GDP (R06128, EC 2.4.1.131). Catalysed by alpha-1,2-mannosyltransferase: Alg11.
8) (GlcNAc)2 (Man)5 (PP-Dol)1 => (GlcNAc)2 (Man)6 (PP-Dol)1. Dolichyl phosphate D-mannose + G00006 <=> Dolichyl phosphate + G10595 (R06258, EC 2.4.1.258). Catalysed by alpha-1,3-mannosyltransferase: Alg3 (106712323).
9) (GlcNAc)2 (Man)6 (PP-Dol)1 => (GlcNAc)2 (Man)7 (PP-Dol)1. Dolichyl phosphate D-mannose + G10595 <=> Dolichyl phosphate + G10596 (R06259, EC 2.4.1.259). Catalysed by alpha-1,2-mannosyltransferase: Alg9 (106711022).
10) (GlcNAc)2 (Man)7 (PP-Dol)1 => (GlcNAc)2 (Man)8 (PP-Dol)1. Dolichyl phosphate D-mannose + G10596 <=> Dolichyl phosphate + G10597 (R06260, EC 2.4.1.260). Catalysed by alpha-1,6-mannosyltransferase: Alg12 (106721445).
11) (GlcNAc)2 (Man)8 (PP-Dol)1 => (GlcNAc)2 (Man)9 (PP-Dol)1. Dolichyl phosphate D-mannose + G10597 <=> Dolichyl phosphate + G00007 (R06261, EC 2.4.1.261). Catalysed by alpha-1,2-mannosyltransferase: Alg9.
12) From the substrate of step 1: Dolichyl phosphate => Dolichyl beta-D-glucosyl phosphate. UDP-glucose + Dolichyl phosphate <=> UDP + Dolichyl beta-D-glucosyl phosphate (R01005, EC 2.4.1.117). Catalysed by dolichyl-phosphate beta-glucosyltransferase: wol (106710550).
13) Dolichyl beta-D-glucosyl phosphate + (GlcNAc)2 (Man)9 (PP-Dol)1 => (Glc)1 (GlcNAc)2 (Man)9 (PP-Dol)1. Dolichyl D-glucosyl phosphate + G00007 <=> Dolichyl phosphate + G10598 (R06262, EC 2.4.1.267). Catalysed by alpha-1,3-glucosyltransferase: gny (106714609).
14) (Glc)1 (GlcNAc)2 (Man)9 (PP-Dol)1 => (Glc)2 (GlcNAc)2 (Man)9 (PP-Dol)1. Dolichyl D-glucosyl phosphate + G10598 <=> Dolichyl phosphate + G10599 (R06263, EC 2.4.1.265). Catalysed by alpha-1,3-glucosyltransferase: xit (106708744).
15) (Glc)2 (GlcNAc)2 (Man)9 (PP-Dol)1 => (Glc)3 (GlcNAc)2 (Man)9 (PP-Dol)1. Dolichyl D-glucosyl phosphate + G10599 <=> Dolichyl phosphate + G00008 (R06264, EC 2.4.1.256). Catalysed by alpha-1,2-glucosyltransferase: 106714301.

Reaction sequence 2 (genes listed for only part of it):
1) (Glc)3 (GlcNAc)2 (Man)9 (Asn)1 => (Glc)2 (GlcNAc)2 (Man)9 (Asn)1. H2O + G00009 <=> beta-D-Glucose + G00171 (R05979, EC 3.2.1.106). Catalysed by mannosyl-oligosaccharide glucosidase: GCS1 (106710507).
2) (Glc)2 (GlcNAc)2 (Man)9 (Asn)1 => (Glc)1 (GlcNAc)2 (Man)9 (Asn)1. Reaction R05980. No gene is listed for this step.
3) (Glc)1 (GlcNAc)2 (Man)9 (Asn)1 => (GlcNAc)2 (Man)9 (Asn)1. Reaction R05981. No gene is listed for this step.
4) (GlcNAc)2 (Man)9 (Asn)1 => (GlcNAc)2 (Man)8 (Asn)1. H2O + G00011 <=> D-Mannose + G10694 (R06722, EC 3.2.1.209). Catalysed by endoplasmic reticulum Man9GlcNAc2 1,2-alpha-mannosidase: alpha-Man-Ib (106717133).
5) (GlcNAc)2 (Man)8 (Asn)1 => (GlcNAc)2 (Man)5 (Asn)1. G10694 + 3 H2O <=> G00012 + 3 D-Mannose (R12479, EC 3.2.1.113). Catalysed by mannosyl-oligosaccharide alpha-1,2-mannosidase: alpha-Man-Ia (106720767).

Further reactions:
  (GlcNAc)3 (Man)5 (Asn)1 => (GlcNAc)3 (Man)3 (Asn)1. G00013 + 2 H2O <=> G00014 + 2 alpha-D-Mannose (R05984, EC 3.2.1.114). Catalysed by alpha-mannosidase II: alpha-Man-IIa (106721685).
  (GlcNAc)3 (Man)3 (Asn)1 => (GlcNAc)4 (Man)3 (Asn)1. UDP-N-acetyl-D-glucosamine + G00014 <=> UDP + G00015 (R05985, EC 2.4.1.143). Catalysed by alpha-1,6-mannosyl-glycoprotein beta-1,2-N-acetylglucosaminyltransferase: Mgat2 (106709226).
  (GlcNAc)4 (Man)3 (Asn)1 => (GlcNAc)5 (Man)3 (Asn)1. UDP-N-acetyl-D-glucosamine + G00015 <=> UDP + G00020 (R05987, EC 2.4.1.145). Catalysed by alpha-1,3-mannosylglycoprotein beta-1,4-N-acetylglucosaminyltransferase A/B: 106716983.
  (GlcNAc)4 (Man)3 (Asn)1 => Core fucose. GDP-L-fucose + G00015 <=> GDP + Core fucose (R05988, EC 2.4.1.68). Catalysed by glycoprotein 6-alpha-L-fucosyltransferase: FucT6 (106711967).
  (Glc)3 (GlcNAc)2 (Man)9 (PP-Dol)1 + Protein asparagine => Dolichyl diphosphate + (Glc)3 (GlcNAc)2 (Man)9 (Asn)1. Protein asparagine + G00008 <=> Dolichyl diphosphate + G00009 (R05976, EC 2.4.99.18). Catalysed by dolichyl-diphosphooligosaccharide---protein glycosyltransferase subunit 4: 106715809; dolichyl-diphosphooligosaccharide---protein glycosyltransferase: Stt3A (106707883), Stt3B (106721489); dolichyl-diphosphooligosaccharide---protein glycosyltransferase subunit 1 (ribophorin I): 106716880; dolichyl-diphosphooligosaccharide---protein glycosyltransferase subunit 2 (ribophorin II): OstDelta (106713909); dolichyl-diphosphooligosaccharide---protein glycosyltransferase subunit DAD1/OST2: Dad1 (106715714); dolichyl-diphosphooligosaccharide---protein glycosyltransferase subunit DDOST/WBP1: Ost48 (106718448); dolichyl-diphosphooligosaccharide---protein glycosyltransferase subunit MAGT1/TUSC3: Ostgamma (106720220); oligosaccharyltransferase complex subunit OSTC: 106712791; transmembrane protein 258: kud (106711847); dolichyl-diphosphooligosaccharide--protein glycosyltransferase subunit KCP2: 106709067.
  Dolichol => Dolichyl phosphate. CTP + Dolichol <=> CDP + Dolichyl phosphate (R01018, EC 2.7.1.108). Catalysed by dolichol kinase: Dolk (106709977).
  GDP-mannose + Dolichyl phosphate => Dolichyl phosphate D-mannose. GDP-mannose + Dolichyl phosphate <=> GDP + Dolichyl phosphate D-mannose (R01009, EC 2.4.1.83). Catalysed by dolichol-phosphate mannosyltransferase: Dpm1 (106718735); dolichol-phosphate mannosyltransferase subunit 3: Dpm3 (106714681).
  (GlcNAc)2 (Man)5 (Asn)1 => (GlcNAc)3 (Man)5 (Asn)1. UDP-N-acetyl-D-glucosamine + G00012 <=> UDP + G00013 (R05983, EC 2.4.1.101). Catalysed by alpha-1,3-mannosyl-glycoprotein beta-1,2-N-acetylglucosaminyltransferase: gly (106715225).
  Dolichyl diphosphate => Dolichyl phosphate. Dolichyl diphosphate + H2O <=> Dolichyl phosphate + Orthophosphate (R01004, EC 3.6.1.43). Catalysed by dolichyldiphosphatase: 106714419.
  Polyprenol => Dolichol. Dolichol + NADP+ <=> Polyprenol + NADPH + H+ (R12299, EC 1.3.1.94). Catalysed by 3-oxo-5-alpha-steroid 4-dehydrogenase 3 / polyprenol reductase: 106720118, 106720211.
  ditrans,polycis-Polyprenal => Dolichal. Dolichal + NADP+ <=> ditrans,polycis-Polyprenal + NADPH + H+ (R13444, EC 1.3.1.94). Catalysed by 3-oxo-5-alpha-steroid 4-dehydrogenase 3 / polyprenol reductase: 106720118, 106720211.

Interactions and regulation (reference wiring, genes placed by orthology):
  alpha-Man-Ib is linked to alpha-Man-Ia (relation type not given).
  alpha-Man-Ia is linked to gly (relation type not given).

The pathway described above: N-Glycan biosynthesis - Papilio machaon (common yellow swallowtail)
KEGG pathway pmac00510
Class: Metabolism > Glycan biosynthesis and metabolism

Modules complete in this genome:
  N-glycan precursor biosynthesis (M00055)
  N-glycosylation by oligosaccharyltransferase (M00072)
